EMBL GEMs Blautia schinkii DSM 10518: Membrane Metabolism
Organism: Blautia schinkii DSM 10518
3 reactions and 1 gene.
The model file names no subsystems; reactions are grouped by the subsystem or pathway that their identifiers have in BiGG, VMH, KEGG or MetaCyc, so a group may be only a fragment of its pathway.

- ATP + CoA + Phthiocerol precursor → AMP + Diphosphate + Phthiocerol precursor bound coenzyme A in the cytosol. FACOALPREPH, no gene assigned.
- Acyl carrier protein + Phthiocerol precursor bound coenzyme A ⇌ CoA + Phthiocerol precursor bound ACP in the cytosol. PREPTTA, no gene assigned.
- H2O + Phthiocerol precursor bound ACP → Acyl carrier protein + H+ + Phthiocerol precursor in the cytosol. PREPHACPH, encoded by WP_044945863.1.